Organism: Vaccinium macrocarpon
Source: MapMan bin assignment (PLAZA 5.0)

Genes assigned to this bin (1):
- vmacro13221

MapMan bin: Vesicle trafficking > post-Golgi trafficking > vesicle tethering > Golgin-mediated tethering > golgin (GC3/GC4)
Identifier: 22.3.4.10.5
Parent bin: Vesicle trafficking > post-Golgi trafficking > vesicle tethering > Golgin-mediated tethering
